# Carbohydrate metabolism > plastidial glycolysis > phosphoglycerate mutase

Organism: Gossypium hirsutum
Source: MapMan bin assignment (PLAZA 5.0)

Genes assigned to this bin (5):
Gohir.A02G131602, Gohir.A05G228800, Gohir.A06G037800, Gohir.D05G231200, Gohir.D06G039300

Identifier: 3.12.6
Parent bin: Carbohydrate metabolism > plastidial glycolysis
